16S rRNA modification in Prevotella melaninogenica ATCC 25845

Genome GCF_000144405.1 (Bacteroidota); 10 of 16 orthologous groups present.

- RsmA, 16S rRNA A1518 and A1519 N6-dimethyltransferase RsmA/KsgA/DIM1 (COG0030; EC 2.1.1.182): HMPREF0659_RS05210 (WP_013264877.1, 267 aa)
- RsmB, 16S rRNA C967 or C1407 C5-methylase, RsmB/RsmF family (COG0144; EC 2.1.1.176): HMPREF0659_RS09100 (WP_013265048.1, 467 aa)
- RsmD, 16S rRNA G966 N2-methylase RsmD (COG0742; EC 2.1.1.171): HMPREF0659_RS05475 (WP_013264504.1, 176 aa)
- RsmE, 16S rRNA U1498 N3-methylase RsmE (COG1385; EC 2.1.1.193): HMPREF0659_RS08255 (WP_013265667.1, 244 aa)
- RsmG, 16S rRNA G527 N7-methylase RsmG (COG0357; EC 2.1.1.170): HMPREF0659_RS09280 (WP_013265377.1, 207 aa)
- RmsH, 16S rRNA C1402 N4-methylase RsmH (COG0275; EC 2.1.1.199): HMPREF0659_RS01100 (WP_013264018.1, 314 aa)
- RsmI, 16S rRNA C1402 (ribose-2'-O) methylase RsmI (COG0313; EC 2.1.1.198): HMPREF0659_RS02185 (WP_044045827.1, 240 aa)
- RimM, 16S rRNA maturation factor RimM (COG0806): HMPREF0659_RS01275 (WP_013263929.1, 173 aa)
- RsuA, 16S rRNA U516 or 23S rRNA U2605 pseudouridylate synthase RsuA (COG1187; EC 5.4.99.19): HMPREF0659_RS05805 (WP_013264977.1, 514 aa)
- YbeY, 16S rRNA maturation RNase YbeY (COG0319): HMPREF0659_RS00295 (WP_013264386.1, 142 aa)
Not found in this genome: RsmC (COG2813), IMP4 (COG2136), Nop10 (COG2260), Tsr3 (COG2042), GAR1 (COG3277), RlmE (COG0293)
